One subsystem of SRR22360834_bin.10 (ParkinsonLab/Chicken_microbiome), a genome-scale metabolic model of Candidatus Heritagella intestinalis: 8 reactions and 2 genes.

- H2O + NAD + p-Hydroxybenzaldehyde <=> 2 H+ + NADH + 4-Hydroxybenzoate in the cytosol. 4-hydroxybenzaldehyde:NAD+ oxidoreductase (EC 1.2.1.28), encoded by k141_61398_4007_2709. KEGG R01293; MetaNetX MNXR105209.
- H2O + NAD + Benzaldehyde <=> 2 H+ + NADH + Benzoate in the cytosol. Benzaldehyde:NAD+ oxidoreductase (EC 1.2.1.28), encoded by k141_61398_4007_2709. KEGG R01419, R01486; MetaNetX MNXR96365.
- NAD + 2-phenylethanol <=> H+ + NADH + alpha-Tolualdehyde in the cytosol. Phenylethylalcohol:NAD+ oxidoreductase (EC 1.1.1.1), encoded by k141_36751_2052_907. KEGG R02611; MetaNetX MNXR95722.
- NAD + Tyrosol <=> H+ + NADH + 4-Hydroxyphenylacetaldehyde in the cytosol. 4-Hydroxyphenylethanol:NAD+ oxidoreductase (EC 1.1.1.1), encoded by k141_36751_2052_907. KEGG R04304; MetaNetX MNXR108795.
- H2O + NADP + p-Tolualdehyde <=> 2 H+ + NADPH + Toluate in the cytosol. p-Methylbenzaldehyde:NADP+ oxidoreductase (EC 1.2.1.7), encoded by k141_61398_4007_2709. KEGG R05289; MetaNetX MNXR109459.
- H2O + NADP + o-Tolualdehyde <=> 2 H+ + NADPH + o-Toluate in the cytosol. rxn03934 (EC 1.2.1.7), encoded by k141_61398_4007_2709. KEGG R05663; MetaNetX MNXR109745.
- H2O + NADP + m-Tolualdehyde <=> 2 H+ + NADPH + m-toluate in the cytosol. rxn03935 (EC 1.2.1.7), encoded by k141_61398_4007_2709. KEGG R05664; MetaNetX MNXR109746.
- H2O + NAD + 3-Hydroxybenzaldehyde <=> 2 H+ + NADH + 3-Hydroxybenzoate in the cytosol. 3-hydroxybenzaldehyde:NAD+ oxidoreductase (EC 1.2.1.28), encoded by k141_61398_4007_2709. KEGG R07667; MetaNetX MNXR111262.

Subsystem: 1,3-dimethylbenzene degradation to 3-methylbenzoate